Intracellular Signalling Through Adenosine Receptor A2a and Adenosine (SMP0108174, PW109216)

Organism: Bos taurus
Category: Protein Pathway / Kinase Signaling; Neurological Signaling; Gene Regulatory; Cellular Response
Propagated by homology from SMP0000320

Description
A member of the G-coupled protein receptor family, the adenosine A2A receptor regulates blood flow to myocardial tissues through the action of vasodilating the coronary arteries, which can potentially lead to hypotension. The adenosine receptor A2a activates G(s) proteins which lead to the activation of adenylyl cyclase which produces the secondary messenger cAMP. cAMP activates PKA (protein kinase A) which phosphorylates downstream effectors that lead to a specific cellular response. This occurs through activation of the MAPK/ERK signaling cascade. The A2A receptor has also been demonstrated to play a role in dopamine and glutamate release in the CNS.

Proteins
BCL2 associated agonist of cell death (BAD, F1MUT9); Cyclic AMP-responsive element-binding protein 1 (CREB1, O18957); Adenosine receptor A2b (ADORA2B, Q1LZD0); Rap guanine nucleotide exchange factor 2 (RAPGEF2, F1MSG6); Mitogen-activated protein kinase 13 (MAPK13, Q3T0N5); Transcription factor AP-1 (JUN, O77627); Guanine nucleotide-binding protein G(s) subunit alpha isoforms short (GNAS, Q3SZE7); Guanine nucleotide-binding protein G(I)/G(S)/G(T) subunit beta-1 (GNB1, Q3MHF1); Activating transcription factor 2 (ATF2, F1N177); cAMP-dependent protein kinase catalytic subunit beta (PRKACB, P24256); Par-6 family cell polarity regulator alpha (PARD6A, F6RHP0); Protein kinase C beta type (PRKCB, A5D7N0); Ribosomal protein S6 kinase beta-1 (RPS6KB1, Q6TJY3); Mitogen-activated protein kinase 1 (MAPK1, A2VE60); ETS translocation variant 1 (ETV1, Q2KIC2); Ras-related protein Rap-1b (RAP1B, Q3T0M4); Rho guanine nucleotide exchange factor 9 (ARHGEF9, Q58DL7); Cell division control protein 42 homolog (CDC42, Q2KJ93); Serine/threonine-protein kinase PAK 1 (PAK1, Q08E52); Aurora kinase A (AURKA, Q2TA06); Inhibitor of nuclear factor kappa-B kinase subunit beta (IKBKB, Q95KV0); RAC-alpha serine/threonine-protein kinase (AKT1, Q5ER96); Inhibitor of nuclear factor kappa-B kinase subunit alpha (CHUK, A7YWD1); Guanine nucleotide-binding protein G(T) subunit gamma-T1 (GNGT1, P02698); NF-kappa-B inhibitor zeta (NFKBIZ, A7Z059); Phosphatidylinositol 4,5-bisphosphate 3-kinase catalytic subunit alpha isoform (PIK3CA, P32871); RAF proto-oncogene serine/threonine-protein kinase (RAF1, A7YY51); Ras-related protein Rap-1A (RAP1A, A4IFG1); Dual specificity mitogen-activated protein kinase kinase 6 (MAP2K6, Q5E9X2)

Metabolites
Adenosine; Adenosine triphosphate; Guanosine diphosphate; Guanosine triphosphate; PIP2(16:0/16:0); PIP3(16:0/16:0); Phosphate; Pyrophosphate; cAMP

Reactions and transport
1. Inhibitor of nuclear factor kappa-B kinase subunit alpha (CHUK) + Inhibitor of nuclear factor kappa-B kinase subunit beta (IKBKB) => Inhibitor of nuclear factor kappa-B kinase subunit alpha (CHUK) + Phosphate + Inhibitor of nuclear factor kappa-B kinase subunit beta (IKBKB); catalyst: RAC-alpha serine/threonine-protein kinase (AKT1); EC 2.7.11.1; in Cell Membrane
2. NF-kappa-B inhibitor zeta (NFKBIZ) => Phosphate + NF-kappa-B inhibitor zeta (NFKBIZ); catalyst: Inhibitor of nuclear factor kappa-B kinase subunit beta (IKBKB), Inhibitor of nuclear factor kappa-B kinase subunit alpha (CHUK); EC 2.7.11.10; in Cytosol
3. NF-kappa-B inhibitor zeta (NFKBIZ) => NF-kappa-B inhibitor zeta (NFKBIZ) (the change is not specified); spontaneous; in Cytosol
4. Transport: NF-kappa-B inhibitor zeta (NFKBIZ) [Cytosol] => NF-kappa-B inhibitor zeta (NFKBIZ) [Nucleus]
5. Transport: Adenosine [Extracellular Space] => Adenosine [Cytosol]; transporter: Adenosine receptor A2b (ADORA2B)
6. RAF proto-oncogene serine/threonine-protein kinase (RAF1) => RAF proto-oncogene serine/threonine-protein kinase (RAF1) (the change is not specified); in Cytosol
7. Mitogen-activated protein kinase 1 (MAPK1) => Phosphate + Mitogen-activated protein kinase 1 (MAPK1); catalyst: Dual specificity mitogen-activated protein kinase kinase 6 (MAP2K6); EC 2.7.12.2; in Cytosol
8. ETS translocation variant 1 (ETV1) => Phosphate + ETS translocation variant 1 (ETV1); catalyst: Mitogen-activated protein kinase 1 (MAPK1); EC 2.7.11.24; in Nucleus
9. Dual specificity mitogen-activated protein kinase kinase 6 (MAP2K6) => Phosphate + Dual specificity mitogen-activated protein kinase kinase 6 (MAP2K6); catalyst: RAF proto-oncogene serine/threonine-protein kinase (RAF1), Ras-related protein Rap-1A (RAP1A); in Cytosol
10. Dual specificity mitogen-activated protein kinase kinase 6 (MAP2K6) => Phosphate + Dual specificity mitogen-activated protein kinase kinase 6 (MAP2K6); catalyst: Cell division control protein 42 homolog (CDC42), Serine/threonine-protein kinase PAK 1 (PAK1); EC 2.7.11.1; in Cytosol
11. Dual specificity mitogen-activated protein kinase kinase 6 (MAP2K6) => Phosphate + Dual specificity mitogen-activated protein kinase kinase 6 (MAP2K6); catalyst: Aurora kinase A (AURKA); EC 2.7.11.25; in Cytosol
12. Cyclic AMP-responsive element-binding protein 1 (CREB1) => Phosphate + Cyclic AMP-responsive element-binding protein 1 (CREB1); catalyst: cAMP-dependent protein kinase catalytic subunit beta (PRKACB); EC 2.7.11.11; in Cytosol
13. Cell division control protein 42 homolog (CDC42) + Par-6 family cell polarity regulator alpha (PARD6A) + Protein kinase C beta type (PRKCB) => Cell division control protein 42 homolog (CDC42) + Par-6 family cell polarity regulator alpha (PARD6A) + Protein kinase C beta type (PRKCB) (the change is not specified); in Cytosol
14. Cell division control protein 42 homolog (CDC42) + Serine/threonine-protein kinase PAK 1 (PAK1) => Cell division control protein 42 homolog (CDC42) + Serine/threonine-protein kinase PAK 1 (PAK1) (the change is not specified); in Cytosol
15. Cell division control protein 42 homolog (CDC42) + Guanosine triphosphate => Cell division control protein 42 homolog (CDC42) + Guanosine diphosphate; catalyst: Rho guanine nucleotide exchange factor 9 (ARHGEF9); in Cytosol
16. Cell division control protein 42 homolog (CDC42) + Serine/threonine-protein kinase PAK 1 (PAK1) => Cell division control protein 42 homolog (CDC42) + Serine/threonine-protein kinase PAK 1 (PAK1) (the change is not specified); spontaneous; in Cytosol
17. Ribosomal protein S6 kinase beta-1 (RPS6KB1) => Phosphate + Ribosomal protein S6 kinase beta-1 (RPS6KB1); catalyst: Cell division control protein 42 homolog (CDC42), Par-6 family cell polarity regulator alpha (PARD6A), Protein kinase C beta type (PRKCB); EC 2.7.11.13; in Cytosol
18. BCL2 associated agonist of cell death (BAD) => Phosphate + BCL2 associated agonist of cell death (BAD); catalyst: Ribosomal protein S6 kinase beta-1 (RPS6KB1); EC 2.7.11.1; in Cytosol
19. Transcription factor AP-1 (JUN) => Transcription factor AP-1 (JUN) + Phosphate; catalyst: Mitogen-activated protein kinase 13 (MAPK13); EC 2.7.11.24; in Nucleus
20. Mitogen-activated protein kinase 13 (MAPK13) => Phosphate + Mitogen-activated protein kinase 13 (MAPK13); catalyst: Dual specificity mitogen-activated protein kinase kinase 6 (MAP2K6); EC 2.7.12.2; in Cytosol
21. Mitogen-activated protein kinase 13 (MAPK13) => Phosphate + Mitogen-activated protein kinase 13 (MAPK13); catalyst: Dual specificity mitogen-activated protein kinase kinase 6 (MAP2K6); EC 2.7.12.2; in Cytosol
22. Activating transcription factor 2 (ATF2) => Activating transcription factor 2 (ATF2) + Phosphate; catalyst: Mitogen-activated protein kinase 13 (MAPK13); EC 2.7.11.24; in Cytosol
23. Aurora kinase A (AURKA) => Phosphate + Aurora kinase A (AURKA); catalyst: Cell division control protein 42 homolog (CDC42), Serine/threonine-protein kinase PAK 1 (PAK1); EC 2.7.11.25; in Cytosol
24. Guanosine triphosphate + Ras-related protein Rap-1b (RAP1B) => Guanosine diphosphate + Ras-related protein Rap-1b (RAP1B); catalyst: Rap guanine nucleotide exchange factor 2 (RAPGEF2); in Cell Membrane
25. Ras-related protein Rap-1b (RAP1B) + Phosphatidylinositol 4,5-bisphosphate 3-kinase catalytic subunit alpha isoform (PIK3CA) => Ras-related protein Rap-1b (RAP1B) + Phosphatidylinositol 4,5-bisphosphate 3-kinase catalytic subunit alpha isoform (PIK3CA) (the change is not specified); in Cell Membrane
26. Rho guanine nucleotide exchange factor 9 (ARHGEF9) => Rho guanine nucleotide exchange factor 9 (ARHGEF9) (the change is not specified); catalyst: cAMP-dependent protein kinase catalytic subunit beta (PRKACB); EC 2.7.11.11; in Cell Membrane
27. Adenosine receptor A2b (ADORA2B) + Guanosine triphosphate => Guanosine diphosphate + Guanine nucleotide-binding protein gamma-beta (GNGT1, GNB1) + Unknown + Adenosine receptor A2b (ADORA2B); catalyst: Guanine nucleotide-binding protein alpha-beta-gamma (GNGT1, GNAS, GNB1); in Cytosol
28. PIP2(16:0/16:0) => PIP3(16:0/16:0); catalyst: Phosphatidylinositol 4,5-bisphosphate 3-kinase catalytic subunit alpha isoform (PIK3CA), Ras-related protein Rap-1b (RAP1B); in Cell Membrane
29. PIP3(16:0/16:0) => PIP3(16:0/16:0) (the change is not specified); in Cytosol
30. PIP3(16:0/16:0) + RAC-alpha serine/threonine-protein kinase (AKT1) => PIP3(16:0/16:0) + RAC-alpha serine/threonine-protein kinase (AKT1) (the change is not specified); spontaneous; in Cell Membrane
31. PIP3(16:0/16:0) + RAC-alpha serine/threonine-protein kinase (AKT1) => Phosphate + PIP3(16:0/16:0) + RAC-alpha serine/threonine-protein kinase (AKT1); catalyst: cAMP-dependent protein kinase catalytic subunit beta (PRKACB); EC 2.7.11.1; in Cell Membrane
32. Adenosine triphosphate => Pyrophosphate + cAMP; EC 4.6.1.1; in Cytosol
33. cAMP => cAMP-dependent protein kinase catalytic subunit beta (PRKACB) + cAMP; catalyst: cAMP-dependent protein kinase catalytic subunit beta (PRKACB); EC 2.7.11.11; in Cytosol
34. cAMP-dependent protein kinase catalytic subunit beta (PRKACB) + PIP3(16:0/16:0) => cAMP-dependent protein kinase catalytic subunit beta (PRKACB) + PIP3(16:0/16:0) (the change is not specified)
35. Rap guanine nucleotide exchange factor 2 (RAPGEF2) + cAMP => Rap guanine nucleotide exchange factor 2 (RAPGEF2); spontaneous; in Cytosol
36. Rap guanine nucleotide exchange factor 2 (RAPGEF2) + Ras-related protein Rap-1A (RAP1A) + cAMP + Guanosine triphosphate => Guanosine diphosphate + Ras-related protein Rap-1A (RAP1A); catalyst: Rap guanine nucleotide exchange factor 2 (RAPGEF2); in Cytosol

Linked pathways
Apoptosis via BCL2 associated agonist of cell death; Regulation of glutamate and Dopamine release in the brain via cAMP; Coronary Artery Vasodilation in the heart via cAMP

References
PMID 7493986, PMID 3083416, PMID 2414128, PMID 12486123, PMID 3080331, PMID 3081893, PMID 3015900, PMID 8557110, PMID 3023347, PMID 2002051, PMID 9521123, PMID 1837490, PMID 1309910, PMID 8057465